# Ubiquitin mediated proteolysis - Halichoeres trimaculatus (threespot wrasse)
KEGG pathway htc04120
Organism: Halichoeres trimaculatus (threespot wrasse) (Eukaryotes > Animals > Fishes > other Teleostei)
Derived from the reference map by orthology, which does not show that the pathway is active here.
Only part of this genome's gene assignments is listed here.
Class: Genetic Information Processing > Folding, sorting and degradation

Protein ubiquitination plays an important role in eukaryotic cellular processes. It mainly functions as a signal for 26S proteasome dependent protein degradation. The addition of ubiquitin to proteins being degraded is performed by a reaction cascade consisting of three enzymes, named E1 (ubiquitin activating enzyme), E2 (ubiquitin conjugating enzyme), and E3 (ubiquitin ligase). Each E3 has specificity to its substrate, or proteins to be targeted by ubiquitination. Many E3s are discovered in eukaryotes and they are classified into four types: HECT type, U-box type, single RING-finger type, and multi-subunit RING-finger type. Multi-subunit RING-finger E3s are exemplified by cullin-Rbx E3s and APC/C. They consist of a RING-finger-containing subunit (RBX1 or RBX2) that functions to bind E2s, a scaffold-like cullin molecule, adaptor proteins, and a target recognizing subunit that binds substrates.

Genes
* ube2r2 (141788904): ubiquitin-conjugating enzyme E2 R [K02207; EC 2.3.2.23]
* cdc34a (141789353): ubiquitin-conjugating enzyme E2 R [K02207; EC 2.3.2.23]
* 141804634: ubiquitin-conjugating enzyme E2 R [K02207; EC 2.3.2.23]
* uba52 (141788937): ubiquitin-large subunit ribosomal protein L40e [K02927]
* rps27a (141795451): ubiquitin-small subunit ribosomal protein S27Ae [K02977]
* skp1 (141791513): S-phase kinase-associated protein 1 [K03094]
* traf6 (141787399): TNF receptor-associated factor 6 [K03175; EC 2.3.2.27]
* uba7 (141793159): ubiquitin-activating enzyme E1 [K03178; EC 6.2.1.45]
* uba1 (141799258): ubiquitin-activating enzyme E1 [K03178; EC 6.2.1.45]
* 141807584: cullin 1 [K03347]
* anapc1 (141794926): anaphase-promoting complex subunit 1 [K03348]
* anapc2 (141809472): anaphase-promoting complex subunit 2 [K03349]
* cdc27 (141809272): anaphase-promoting complex subunit 3 [K03350]
* anapc5 (141790878): anaphase-promoting complex subunit 5 [K03352]
* cdc16 (141808903): anaphase-promoting complex subunit 6 [K03353]
* anapc7 (141791140): anaphase-promoting complex subunit 7 [K03354]
* cdc23 (141792018): anaphase-promoting complex subunit 8 [K03355]
* anapc10 (141784251): anaphase-promoting complex subunit 10 [K03357]
* anapc11 (141787157): anaphase-promoting complex subunit 11 [K03358]
* cdc26 (141805142): anaphase-promoting complex subunit 12 [K03359]
* fbxw11a (141793390): F-box and WD-40 domain protein 1/11 [K03362]
* 141788959: fizzy-related protein homolog isoform X1 [K03364]
* fzr1b (141803802): fizzy-related protein homolog [K03364]
* rbx1 (141809589): E3 ubiquitin-protein ligase RBX1 [K03868; EC 2.3.2.32]
* cul3b (141798143): cullin 3 [K03869]
* 141804844: cullin 3 [K03869]
* cul2 (141807746): cullin 2 [K03870]
* vhl (141795696): von Hippel-Lindau disease tumor supressor [K03871]
* eloca (141807174): elongin-C [K03872]
* 141785410: elongin-B [K03873]
* elob (141809191): elongin-B [K03873]
* skp2 (141805492): F-box and leucine-rich repeat protein 1 (S-phase kinase-associated protein 2) [K03875]
* siah1 (141797025): E3 ubiquitin-protein ligase SIAH1 [K04506; EC 2.3.2.27]
* ube2l3b (141790912): ubiquitin-conjugating enzyme E2 L3 [K04552; EC 2.3.2.23]
* 141805104: ubiquitin-conjugating enzyme E2 L3 [K04552; EC 2.3.2.23]
* ube2j2 (141796960): ubiquitin-conjugating enzyme E2 J2 [K04554; EC 2.3.2.23]
* ube2g2 (141808146): ubiquitin-conjugating enzyme E2 G2 [K04555; EC 2.3.2.23]
* prkn (141794828): parkin [K04556; EC 2.3.2.31]
* ube2ka (141793779): ubiquitin-conjugating enzyme (huntingtin interacting protein 2) [K04649; EC 2.3.2.23]
* ube2kb (141803394): ubiquitin-conjugating enzyme (huntingtin interacting protein 2) [K04649; EC 2.3.2.23]
* 141804139: E3 ubiquitin ligase SMURF1/2 [K04678; EC 2.3.2.26]
* smurf1 (141809196): E3 ubiquitin ligase SMURF1/2 [K04678; EC 2.3.2.26]
* smurf2 (141809449): E3 ubiquitin ligase SMURF1/2 [K04678; EC 2.3.2.26]
* socs1b (141810594): suppressor of cytokine signaling 1 [K04694]
* socs3b (141785666): suppressor of cytokine signaling 3 [K04696]
* socs3a (141809515): suppressor of cytokine signaling 3 [K04696]
* pias1a (141787523): E3 SUMO-protein ligase PIAS1 [K04706; EC 2.3.2.-]
* pias1b (141796816): E3 SUMO-protein ligase PIAS1 [K04706; EC 2.3.2.-]
* 141791449: E3 ubiquitin-protein ligase CBL [K04707; EC 2.3.2.27]
* cbl (141797520): E3 ubiquitin-protein ligase CBL [K04707; EC 2.3.2.27]
* xiap (141793423): E3 ubiquitin-protein ligase XIAP [K04725; EC 2.3.2.27]
* wwp2 (141796040): NEDD4-like E3 ubiquitin-protein ligase WWP2 [K05630; EC 2.3.2.26]
* itcha (141790926): E3 ubiquitin-protein ligase Itchy [K05632; EC 2.3.2.26]
* itchb (141799188): E3 ubiquitin-protein ligase Itchy [K05632; EC 2.3.2.26]
* wwp1 (141807436): NEDD4-like E3 ubiquitin-protein ligase WWP1 [K05633; EC 2.3.2.26]
* mdm2 (141810909): E3 ubiquitin-protein ligase Mdm2 [K06643; EC 2.3.2.27]
* ube2c (141791610): ubiquitin-conjugating enzyme E2 C [K06688; EC 2.3.2.23]
* 141784712: ubiquitin-conjugating enzyme E2 D [K06689; EC 2.3.2.23]
* ube2d4 (141790495): ubiquitin-conjugating enzyme E2 D [K06689; EC 2.3.2.23]
* ube2d2 (141793322): ubiquitin-conjugating enzyme E2 D [K06689; EC 2.3.2.23]
* ube2d2l (141793655): ubiquitin-conjugating enzyme E2 D [K06689; EC 2.3.2.23]
* 141794912: ubiquitin-conjugating enzyme E2 D [K06689; EC 2.3.2.23]
* 141806155: ubiquitin-conjugating enzyme E2 D [K06689; EC 2.3.2.23]
* rhobtb2a (141790508): Rho-related BTB domain-containing protein 1/2 [K07868]
* rhobtb4 (141790798): Rho-related BTB domain-containing protein 1/2 [K07868]
* 141786098: midline 1 [K08285; EC 2.3.2.27]
* mid1 (141808778): midline 1 [K08285; EC 2.3.2.27]
* 141791246: ubiquitin B/C [K08770]
* ubc (141805070): ubiquitin B/C [K08770]
* stub1 (141785593): (RefSeq) E3 ubiquitin-protein ligase CHIP [K09561; EC 2.3.2.27]
* 141809079: E3 ubiquitin-protein ligase CHIP-like [K09561; EC 2.3.2.27]
* ddb2 (141796857): DNA damage-binding protein 2 [K10140]
* cop1 (141804584): E3 ubiquitin-protein ligase RFWD2 [K10143; EC 2.3.2.27]
* rchy1 (141789848): RING finger and CHY zinc finger domain-containing protein 1 [K10144; EC 2.3.2.27]
* 141784108: F-box and WD-40 domain protein 7 [K10260]
* fbxw7 (141807623): F-box and WD-40 domain protein 7 [K10260]
* fbxw8 (141789981): F-box and WD-40 domain protein 8 [K10264]
* klhl13 (141791702): kelch-like protein 9/13 [K10447]
* 141808397: kelch-like protein 9/13 [K10447]
* keap1b (141804467): kelch-like protein 19 [K10456]
* keap1a (141807015): kelch-like protein 19 [K10456]
* ercc8 (141791048): DNA excision repair protein ERCC-8 [K10570]
* det1 (141796509): de-etiolated-1 [K10571]
* ube2b (141792060): ubiquitin-conjugating enzyme E2 B [K10574; EC 2.3.2.23]
* 141797116: ubiquitin-conjugating enzyme E2 H [K10576; EC 2.3.2.23]
* ube2h (141810634): ubiquitin-conjugating enzyme E2 H [K10576; EC 2.3.2.23]
* ube2ib (141784664): ubiquitin-conjugating enzyme E2 I [K10577]
* 141809971: ubiquitin-conjugating enzyme E2 I [K10577]
* ube2j1 (141802441): ubiquitin-conjugating enzyme E2 J1 [K10578; EC 2.3.2.23]
* ube2m (141809011): ubiquitin-conjugating enzyme E2 M [K10579; EC 2.3.2.34]
* ube2na (141796688): ubiquitin-conjugating enzyme E2 N [K10580; EC 2.3.2.23]
* ube2nb (141810786): ubiquitin-conjugating enzyme E2 N [K10580; EC 2.3.2.23]
* ube2o (141803800): ubiquitin-conjugating enzyme E2 O [K10581; EC 2.3.2.24]
* 141787765: ubiquitin-conjugating enzyme E2 Q2-like [K10582; EC 2.3.2.23]
* ube2s (141800217): ubiquitin-conjugating enzyme E2 S [K10583; EC 2.3.2.23]
* ube2z (141809920): ubiquitin-conjugating enzyme E2 Z [K10585; EC 2.3.2.23]
* birc6 (141795431): baculoviral IAP repeat-containing protein 6 (apollon) [K10586; EC 2.3.2.23]
* 141785805: ubiquitin-protein ligase E3 A [K10587; EC 2.3.2.26]
* ube3a (141789344): ubiquitin-protein ligase E3 A [K10587; EC 2.3.2.26]
* ube3b (141791086): ubiquitin-protein ligase E3 B [K10588; EC 2.3.2.26]
* ube3c (141807576): ubiquitin-protein ligase E3 C [K10589; EC 2.3.2.26]
* trip12 (141797598): E3 ubiquitin-protein ligase TRIP12 [K10590; EC 2.3.2.26]
* nedd4a (141787613): E3 ubiquitin-protein ligase NEDD4 [K10591; EC 2.3.2.26]
* huwe1 (141799415): E3 ubiquitin-protein ligase HUWE1 [K10592; EC 2.3.2.26]
* ubr5 (141800339): E3 ubiquitin-protein ligase EDD1 [K10593; EC 2.3.2.26]
* herc2 (141789385): E3 ubiquitin-protein ligase HERC2 [K10595; EC 2.3.2.26]
* ube4b (141799155): ubiquitin conjugation factor E4 B [K10597; EC 2.3.2.27]
* ppil2 (141790948): (RefSeq) RING-type E3 ubiquitin-protein ligase PPIL2 [K10598; EC 5.2.1.8]
* prpf19 (141793404): pre-mRNA-processing factor 19 [K10599; EC 2.3.2.27]
* ubox5 (141790395): U-box domain-containing protein 5 [K10600; EC 2.3.2.27]
* syvn1 (141793618): E3 ubiquitin-protein ligase synoviolin [K10601; EC 2.3.2.27]
* 141801081: E3 ubiquitin-protein ligase NHLRC1 [K10602; EC 2.3.2.27]
* aire (141804591): autoimmune regulator [K10603]
* mgrn1b (141809107): E3 ubiquitin-protein ligase MGRN1 [K10604; EC 2.3.2.27]
* 141785573: breast cancer type 1 susceptibility protein [K10605; EC 2.3.2.27]
* fancl (141795459): E3 ubiquitin-protein ligase FANCL [K10606; EC 2.3.2.27]
* trim32 (141805073): tripartite motif-containing protein 32 [K10607; EC 2.3.2.27]
* trim37 (141791518): tripartite motif-containing protein 37 [K10608; EC 2.3.2.27]
* cul4a (141787870): cullin 4 [K10609]
* cul4b (141793625): cullin 4 [K10609]
* ddb1 (141788180): DNA damage-binding protein 1 [K10610]
* cul5b (141792084): cullin 5 [K10612]
* 141798175: cullin 5 [K10612]
* herc3 (141802281): E3 ubiquitin-protein ligase HERC3 [K10614; EC 2.3.2.26]
* 141786577: SUMO-activating enzyme subunit 1-like [K10684; EC 6.2.1.45]
* 141798070: SUMO-activating enzyme subunit 1-like [K10684; EC 6.2.1.45]
* uba2 (141796906): ubiquitin-like 1-activating enzyme E1 B [K10685; EC 6.2.1.45]
* uba3 (141797969): NEDD8-activating enzyme E1 [K10686; EC 6.2.1.64]
* 141799914: NEDD8-activating enzyme E1 [K10686; EC 6.2.1.64]
* ube2wb (141807636): ubiquitin-conjugating enzyme E2 W [K10688; EC 2.3.2.23, 2.3.2.25]
* uba6 (141803894): ubiquitin-activating enzyme E1-like protein 2 [K10699; EC 6.2.1.45]
* anapc13 (141796628): anaphase-promoting complex subunit 13 [K12456]
* 141805086: E3 ubiquitin-protein ligase NEDD4-like [K13305; EC 2.3.2.26]
* birc2 (141791848): baculoviral IAP repeat-containing protein 2/3 [K16060]
* birc7 (141799851): baculoviral IAP repeat-containing protein 7/8 [K16061]
* pias2 (141790908): E3 SUMO-protein ligase PIAS2 [K16063; EC 2.3.2.-]
* pias4a (141789120): E3 SUMO-protein ligase PIAS4 [K16065; EC 2.3.2.27]
* 141802681: ubiquitin-conjugating enzyme E2 E1-like [K20217; EC 2.3.2.23]
* cblc (141800354): E3 ubiquitin-protein ligase CBL-C [K22518; EC 2.3.2.27]
* anapc15 (141797591): anaphase-promoting complex subunit 15 [K25228]
* anapc16 (141785391): anaphase-promoting complex subunit 16 [K25229]
